A KEGG organism pathway
Organism: Sinorhizobium americanum (Prokaryotes > Bacteria > Alphaproteobacteria > Sinorhizobium)
Genes are placed on KEGG's reference pathway by orthology. The organism may not use every step.

[Reaction sequence 1]
Step 1: Uracil <=> 5,6-Dihydrouracil. 5,6-Dihydrouracil + NAD+ <=> Uracil + NADH + H+ (R00977, EC 1.3.1.1). Catalysed by dihydropyrimidine dehydrogenase (NAD+) subunit PreT: preT (SAMCFNEI73_Ch2815); dihydropyrimidine dehydrogenase (NAD+) subunit PreA: preA (SAMCFNEI73_Ch2816).
Step 2: 5,6-Dihydrouracil <=> 3-Ureidopropionate. 5,6-Dihydrouracil + H2O <=> 3-Ureidopropionate (R02269, EC 3.5.2.2). Catalysed by dihydropyrimidinase: dht (SAMCFNEI73_Ch2820).
Step 3: 3-Ureidopropionate => beta-Alanine. 3-Ureidopropionate + H2O <=> beta-Alanine + CO2 + Ammonia (R00905, EC 3.5.1.6). Catalysed by beta-ureidopropionase / N-carbamoyl-L-amino-acid hydrolase: amaB (SAMCFNEI73_Ch2819), amaB (SAMCFNEI73_Ch2924).
Step 4: New starting compound: Thymine <=> (R)-5,6-Dihydrothymine. (R)-5,6-Dihydrothymine + NAD+ <=> Thymine + NADH + H+ (R11026, EC 1.3.1.1). Catalysed by dihydropyrimidine dehydrogenase (NAD+) subunit PreT: preT; dihydropyrimidine dehydrogenase (NAD+) subunit PreA: preA.
Step 5: (R)-5,6-Dihydrothymine <=> (R)-3-Ureidoisobutyrate. (R)-5,6-Dihydrothymine + H2O <=> (R)-3-Ureidoisobutyrate (R03055, EC 3.5.2.2). Catalysed by dihydropyrimidinase: dht.
Step 6: (R)-3-Ureidoisobutyrate => (R)-3-Amino-2-methylpropanoate. (R)-3-Ureidoisobutyrate + H2O <=> (R)-3-Amino-2-methylpropanoate + CO2 + Ammonia (R04666, EC 3.5.1.6). Catalysed by beta-ureidopropionase / N-carbamoyl-L-amino-acid hydrolase: amaB.

[Reaction sequence 2]
Step 1: UMP <=> UDP. ATP + UMP <=> ADP + UDP (R00158, EC 2.7.4.22). Catalysed by uridylate kinase: pyrH (SAMCFNEI73_Ch1628).
Step 2: UDP <=> UTP. ATP + UDP <=> ADP + UTP (R00156, EC 2.7.4.6). Catalysed by nucleoside-diphosphate kinase: ndk (SAMCFNEI73_Ch1225).
Step 3: UTP => CTP. ATP + UTP + Ammonia <=> ADP + Orthophosphate + CTP (R00571, EC 6.3.4.2). Catalysed by CTP synthase: pyrG (SAMCFNEI73_Ch1569). Alternatively: ATP + UTP + L-Glutamine + H2O <=> ADP + Orthophosphate + CTP + L-Glutamate (R00573, EC 6.3.4.2). Catalysed by CTP synthase: pyrG.
Step 4: CTP <=> CDP. ATP + CDP <=> ADP + CTP (R00570, EC 2.7.4.6). Catalysed by nucleoside-diphosphate kinase: ndk.

[Reaction sequence 3]
Step 1: L-Glutamine => Carbamoyl phosphate. 2 ATP + L-Glutamine + HCO3- + H2O <=> 2 ADP + Orthophosphate + L-Glutamate + Carbamoyl phosphate (R00575, EC 6.3.5.5). Catalysed by carbamoyl-phosphate synthase large subunit: carB (SAMCFNEI73_Ch1962), SAMCFNEI73_pC0785; carbamoyl-phosphate synthase small subunit: carA (SAMCFNEI73_Ch2615).
Step 2: Carbamoyl phosphate => N-Carbamoyl-L-aspartate. Carbamoyl phosphate + L-Aspartate <=> Orthophosphate + N-Carbamoyl-L-aspartate (R01397, EC 2.1.3.2). Catalysed by aspartate carbamoyltransferase catalytic subunit: pyrB (SAMCFNEI73_Ch1423).
Step 3: N-Carbamoyl-L-aspartate <=> (S)-Dihydroorotate. (S)-Dihydroorotate + H2O <=> N-Carbamoyl-L-aspartate (R01993, EC 3.5.2.3). Catalysed by dihydroorotase: pyrC (SAMCFNEI73_Ch0484), pyrC (SAMCFNEI73_Ch1422).
Step 4: (S)-Dihydroorotate <=> Orotate. (S)-Dihydroorotate + Quinone <=> Orotate + Hydroquinone (R01868, EC 1.3.5.2). Catalysed by dihydroorotate dehydrogenase: pyrD (SAMCFNEI73_Ch0541).
Step 5: Orotate + 5-Phospho-alpha-D-ribose 1-diphosphate <=> Orotidine 5'-phosphate. Orotidine 5'-phosphate + Diphosphate <=> Orotate + 5-Phospho-alpha-D-ribose 1-diphosphate (R01870, EC 2.4.2.10). Catalysed by orotate phosphoribosyltransferase: pyrE (SAMCFNEI73_Ch0485).
Step 6: Orotidine 5'-phosphate => UMP. Orotidine 5'-phosphate <=> UMP + CO2 (R00965, EC 4.1.1.23). Catalysed by orotidine-5'-phosphate decarboxylase: pyrF (SAMCFNEI73_Ch0326).

[Reaction sequence 4]
Step 1: UDP => dUDP. dUDP + Thioredoxin disulfide + H2O <=> Thioredoxin + UDP (R02018, EC 1.17.4.1). Catalysed by ribonucleoside-diphosphate reductase alpha chain: nrdJ (SAMCFNEI73_Ch1944).
Step 2: dUDP <=> dUTP. ATP + dUDP <=> ADP + dUTP (R02331, EC 2.7.4.6). Catalysed by nucleoside-diphosphate kinase: ndk.
Step 3: dUTP => dUMP. dUTP + H2O <=> dUMP + Diphosphate (R02100, EC 3.6.1.23). Catalysed by dUTP diphosphatase: dut (SAMCFNEI73_Ch0348).
Step 4: dUMP => dTMP. dUMP + 5,10-Methylenetetrahydrofolate <=> Dihydrofolate + dTMP (R02101, EC 2.1.1.45). Catalysed by thymidylate synthase: thyA (SAMCFNEI73_Ch2406).
Step 5: dTMP => dTDP. ATP + dTMP <=> ADP + dTDP (R02094, EC 2.7.4.9). Catalysed by dTMP kinase: tmk (SAMCFNEI73_Ch1994).
Step 6: dTDP <=> dTTP. ATP + dTDP <=> ADP + dTTP (R02093, EC 2.7.4.6). Catalysed by nucleoside-diphosphate kinase: ndk.

[Reaction sequence 5]
Step 1: ADP => dADP. dADP + Thioredoxin disulfide + H2O <=> Thioredoxin + ADP (R02017, EC 1.17.4.1). Catalysed by ribonucleoside-diphosphate reductase alpha chain: nrdJ.
Step 2: dADP => dATP. ATP + dADP <=> ADP + dATP (R01137, EC 2.7.4.6). Catalysed by nucleoside-diphosphate kinase: ndk.
Step 3: New starting compound: GDP => dGDP. dGDP + Thioredoxin disulfide + H2O <=> GDP + Thioredoxin (R02019, EC 1.17.4.1). Catalysed by ribonucleoside-diphosphate reductase alpha chain: nrdJ.
Step 4: dGDP => dGTP. ATP + dGDP <=> ADP + dGTP (R01857, EC 2.7.4.6). Catalysed by nucleoside-diphosphate kinase: ndk.
Step 5: New starting compound: CDP => dCDP. dCDP + Thioredoxin disulfide + H2O <=> Thioredoxin + CDP (R02024, EC 1.17.4.1). Catalysed by ribonucleoside-diphosphate reductase alpha chain: nrdJ.
Step 6: dCDP <=> dCTP. ATP + dCDP <=> ADP + dCTP (R02326, EC 2.7.4.6). Catalysed by nucleoside-diphosphate kinase: ndk.
Step 7: New starting compound: UDP => dUDP. Reaction R02018 (nrdJ), as in step 1 of reaction sequence 4.
Step 8: dUDP <=> dUTP. Reaction R02331 (ndk), as in step 2 of reaction sequence 4.

[Further reactions]
* Uracil => (Z)-3-Ureidoacrylate peracid. Uracil + Reduced FMN + Oxygen <=> (Z)-3-Ureidoacrylate peracid + FMN (R09936, EC 1.14.99.46). Catalysed by flavin reductase: rutF (SAMCFNEI73_pB0438).
* Uracil => UMP. UMP + Diphosphate <=> Uracil + 5-Phospho-alpha-D-ribose 1-diphosphate (R00966, EC 2.4.2.9). Catalysed by uracil phosphoribosyltransferase: upp (SAMCFNEI73_Ch0119).
* UMP => Uridine. UMP + H2O <=> Uridine + Orthophosphate (R00963, EC 3.1.3.5). Catalysed by 5'/3'-nucleotidase: surE (SAMCFNEI73_Ch1666); 5'-nucleotidase / UDP-sugar diphosphatase: SAMCFNEI73_Ch3225.
* Uracil <=> Pseudouridine 5'-phosphate. Uracil + D-Ribose 5-phosphate <=> Pseudouridine 5'-phosphate + H2O (R01055, EC 4.2.1.70). Catalysed by pseudouridylate synthase: SAMCFNEI73_Ch2028.
* dUMP => dUDP. ATP + dUMP <=> ADP + dUDP (R02098, EC 2.7.4.9). Catalysed by dTMP kinase: tmk.
* dUMP => Deoxyuridine. dUMP + H2O <=> Deoxyuridine + Orthophosphate (R02102, EC 3.1.3.5, 3.1.3.89). Catalysed by 5'/3'-nucleotidase: surE; 5'-nucleotidase: SAMCFNEI73_Ch1167; 5'-nucleotidase / UDP-sugar diphosphatase: SAMCFNEI73_Ch3225.
* Deoxyuridine => dUMP. ATP + Deoxyuridine <=> ADP + dUMP (R02099, EC 2.7.1.21). Catalysed by thymidine kinase: SAMCFNEI73_Ch2697.
* Deoxyuridine <=> Uracil. Deoxyuridine + Orthophosphate <=> Uracil + 2-Deoxy-D-ribose 1-phosphate (R02484, EC 2.4.2.4). Catalysed by thymidine phosphorylase: deoA (SAMCFNEI73_Ch0117).
* dTMP => Thymidine. dTMP + H2O <=> Thymidine + Orthophosphate (R01569, EC 3.1.3.5, 3.1.3.89). Catalysed by 5'/3'-nucleotidase: surE; 5'-nucleotidase: SAMCFNEI73_Ch1167; 5'-nucleotidase / UDP-sugar diphosphatase: SAMCFNEI73_Ch3225.
* Thymidine => dTMP. ATP + Thymidine <=> ADP + dTMP (R01567, EC 2.7.1.21). Catalysed by thymidine kinase: SAMCFNEI73_Ch2697.
* Thymidine <=> Thymine + 2-Deoxy-D-ribose 1-phosphate. Thymidine + Orthophosphate <=> Thymine + 2-Deoxy-D-ribose 1-phosphate (R01570, EC 2.4.2.4). Catalysed by thymidine phosphorylase: deoA.
* dTTP => dTMP. dTTP + H2O <=> dTMP + Diphosphate (R11323, EC 3.6.1.9, 3.6.1.-). Catalysed by nucleoside triphosphate diphosphatase: mazG (SAMCFNEI73_Ch1595); nucleoside triphosphate pyrophosphatase: SAMCFNEI73_Ch0002, maf (SAMCFNEI73_Ch0584).
* UTP => UMP. UTP + H2O <=> UMP + Diphosphate (R00662, EC 3.6.1.9, 3.6.1.-). Catalysed by nucleoside triphosphate diphosphatase: mazG; nucleoside triphosphate pyrophosphatase: SAMCFNEI73_Ch0002, maf.
* CTP => CMP. CTP + H2O <=> CMP + Diphosphate (R00515, EC 3.6.1.9, 3.6.1.-). Catalysed by nucleoside triphosphate diphosphatase: mazG; nucleoside triphosphate pyrophosphatase: SAMCFNEI73_Ch0002, maf.
* Cytosine => Uracil. Cytosine + H2O <=> Uracil + Ammonia (R00974, EC 3.5.4.1). Catalysed by cytosine/creatinine deaminase: codA (SAMCFNEI73_pC1135).
* CMP => Cytidine. CMP + H2O <=> Cytidine + Orthophosphate (R00511, EC 3.1.3.5). Catalysed by 5'/3'-nucleotidase: surE; 5'-nucleotidase / UDP-sugar diphosphatase: SAMCFNEI73_Ch3225.
* CMP <=> CDP. ATP + CMP <=> ADP + CDP (R00512, EC 2.7.4.25). Catalysed by CMP/dCMP kinase: cmk (SAMCFNEI73_Ch0260).
* dCMP => Deoxycytidine. dCMP + H2O <=> Deoxycytidine + Orthophosphate (R01664, EC 3.1.3.5, 3.1.3.89). Catalysed by 5'/3'-nucleotidase: surE; 5'-nucleotidase: SAMCFNEI73_Ch1167; 5'-nucleotidase / UDP-sugar diphosphatase: SAMCFNEI73_Ch3225.
* dCMP <=> dCDP. ATP + dCMP <=> ADP + dCDP (R01665, EC 2.7.4.25). Catalysed by CMP/dCMP kinase: cmk.
* 2'-Deoxy-5-hydroxymethylcytidine-5'-diphosphate => 2'-Deoxy-5-hydroxymethylcytidine-5'-triphosphate. 2'-Deoxy-5-hydroxymethylcytidine-5'-diphosphate + ATP <=> 2'-Deoxy-5-hydroxymethylcytidine-5'-triphosphate + ADP (R00139, EC 2.7.4.6). Catalysed by nucleoside-diphosphate kinase: ndk.
* Deoxycytidine => Deoxyuridine. Deoxycytidine + H2O <=> Deoxyuridine + Ammonia (R02485, EC 3.5.4.5). Catalysed by cytidine deaminase: cdd (SAMCFNEI73_Ch0115).
* dCTP => dUTP. dCTP + H2O <=> dUTP + Ammonia (R02325, EC 3.5.4.13). Catalysed by dCTP deaminase: dcd (SAMCFNEI73_Ch0514).
* Cytidine => Uridine. Cytidine + H2O <=> Uridine + Ammonia (R01878, EC 3.5.4.5). Catalysed by cytidine deaminase: cdd.
* 5-Methylcytosine => Thymine. 5-Methylcytosine + H2O <=> Thymine + Ammonia (R01411, EC 3.5.4.1). Catalysed by cytosine/creatinine deaminase: codA.
* 2',3'-Cyclic UMP => 3'-UMP. 2',3'-Cyclic UMP + H2O <=> 3'-UMP (R03538, EC 3.1.4.16). Catalysed by 2',3'-cyclic-nucleotide 2'-phosphodiesterase / 3'-nucleotidase: cpdB (SAMCFNEI73_Ch1776); 2',3'-cyclic-nucleotide 2'-phosphodiesterase: SAMCFNEI73_Ch3171.
* 3'-UMP => Uridine. 3'-UMP + H2O <=> Uridine + Orthophosphate (R01877, EC 3.1.3.6). Catalysed by 2',3'-cyclic-nucleotide 2'-phosphodiesterase / 3'-nucleotidase: cpdB; 5'/3'-nucleotidase: surE.
* 2',3'-Cyclic CMP => 3'-CMP. 2',3'-Cyclic CMP + H2O <=> 3'-CMP (R03929, EC 3.1.4.16). Catalysed by 2',3'-cyclic-nucleotide 2'-phosphodiesterase / 3'-nucleotidase: cpdB; 2',3'-cyclic-nucleotide 2'-phosphodiesterase: SAMCFNEI73_Ch3171.
* 3'-CMP => Cytidine. 3'-CMP + H2O <=> Cytidine + Orthophosphate (R02370, EC 3.1.3.6). Catalysed by 2',3'-cyclic-nucleotide 2'-phosphodiesterase / 3'-nucleotidase: cpdB; 5'/3'-nucleotidase: surE.

[Compounds on the reference map, across all species]
UDP; DNA; RNA; CMP; CTP; L-Glutamine; UTP; Urea; beta-Alanine; UMP; Uracil; CDP; 5-Phospho-alpha-D-ribose 1-diphosphate; Carbamoyl phosphate; Thymine; Thymidine; 3-Oxopropanoate; dCMP; Orotate; Uridine; (S)-Dihydroorotate; dTDP; dTMP; dUMP; Cytosine; Malonate; 5,6-Dihydrouracil; N-Carbamoyl-L-aspartate; dCTP; dTTP; dUTP; Cytidine; Deoxyuridine; 2-Deoxy-D-ribose 1-phosphate; dCDP; Barbiturate; Deoxycytidine; 3',5'-Cyclic CMP; 3-Hydroxypropanoate; Orotidine 5'-phosphate; Pseudouridine 5'-phosphate; (R)-3-Amino-2-methylpropanoate; dUDP; 3'-UMP; Carbamate; Pseudouridine; Methylmalonate; 2',3'-Cyclic CMP; 2',3'-Cyclic UMP; 5-Methylcytosine; 3-Ureidopropionate; 5-Hydroxymethyldeoxycytidylate; 5-Methylbarbiturate; 3'-CMP; P1,P4-Bis(5'-uridyl) tetraphosphate; 2'-Deoxy-5-hydroxymethylcytidine-5'-diphosphate; 2'-Deoxy-5-hydroxymethylcytidine-5'-triphosphate; 3-Oxo-3-ureidopropanoate; (Z)-3-Ureidoacrylate peracid; (Z)-3-Peroxyaminoacrylate; Aminoacrylate; Ureidoacrylate; 3-Oxo-3-ureidoisobutyrate; (R)-5,6-Dihydrothymine; (R)-3-Ureidoisobutyrate; 3',5'-Cyclic UMP

This pathway is Pyrimidine metabolism - Sinorhizobium americanum.
KEGG pathway same00240
Class: Metabolism > Nucleotide metabolism

[Modules complete in this genome]
* Pyrimidine degradation, uracil => beta-alanine, thymine => 3-aminoisobutanoate (M00046)
* Pyrimidine ribonucleotide biosynthesis, UMP => UDP/UTP,CDP/CTP (M00052)

[Related pathways]
* Pentose phosphate pathway; Arginine biosynthesis; Alanine, aspartate and glutamate metabolism; Valine, leucine and isoleucine degradation; beta-Alanine metabolism
